AGORA2 Faecalibacterium prausnitzii A2 165: Pyrimidine catabolism
Organism: Faecalibacterium prausnitzii A2 165
15 reactions and 12 genes.

reaction | equation | compartment | EC | gene rule | PMID
DCMPDAi: dCMP deaminase irreversible | dCMP + H2O + H+ -> dUMP + Ammonium | cytosol | - | g.1372.peg.2621 | -
NTD1: 5-Nucleotidase (dUMP) | dUMP + H2O -> Deoxyuridine + phosphate | cytosol | 3.1.3.5, 3.1.3.89 | g.1372.peg.216 or g.1372.peg.1851 | -
DCTPAH: dCTP aminohydrolase (dUMP-forming) | dCTP + 2 H2O -> dUMP + Ammonium + Diphosphate | cytosol | - | g.1372.peg.2749 | -
DHORDnad: NAD dependent dihydoorotic acid dehydrogenase | (S)-dihydroorotate + NAD+ -> H+ + NADH + Orotate | cytosol | - | 411483.3.287_11.peg or 411483.3.288_10.peg | -
DHPM1: Dihydropyrimidinase (5, 6-Dihydrouracil) | 5,6-dihydrouracil + H2O -> N-carbamoyl-beta-alaninate + H+ | cytosol | 3.5.2.2 | g.1372.peg.2704 | -
DHPM2: Dihydropyrimidinase (Dihydrothymine) | 5,6-dihydrothymine + H2O -> 3-Ureidoisobutyrate + H+ | cytosol | 3.5.2.2 | g.1372.peg.2704 | -
DUTPDP: DUTP Diphosphatase | dUTP + H2O -> dUMP + H+ + Diphosphate | cytosol | 3.6.1.-, 3.6.1.23, 3.6.1.9 | g.1372.peg.808 or g.1372.peg.1511 | -
NTD2: 5-Nucleotidase (UMP) | H2O + UMP -> phosphate + Uridine | cytosol | 3.1.3.5 | g.1372.peg.216 or g.1372.peg.1851 | -
PYNP2r: Pyrimidine-Nucleoside Phosphorylase (Uracil) | phosphate + Uridine <-> alpha-D-Ribose 1-phosphate + uracil | cytosol | 2.4.2.2, 2.4.2.3 | g.1372.peg.2120 or g.1372.peg.1519 | -
PYNP1r: pyrimidine nucleoside phosphorylase cytosine | cytosine + alpha-D-Ribose 1-phosphate <-> Cytidine + phosphate | cytosol | 2.4.2.2 | g.1372.peg.2120 | -
CYTD: Cytidine Deaminase | Cytidine + H2O + H+ -> Ammonium + Uridine | cytosol | 3.5.4.5 | g.1372.peg.2749 or g.1372.peg.2686 | -
NTD3: 5-Nucleotidase (dCMP) | dCMP + H2O -> Deoxycytidine + phosphate | cytosol | 3.1.3.5, 3.1.3.89 | g.1372.peg.216 or g.1372.peg.1851 | -
DCYTD: Deoxycytidine Deaminase | Deoxycytidine + H2O + H+ -> Deoxyuridine + Ammonium | cytosol | 3.5.4.5 | g.1372.peg.2749 or g.1372.peg.2686 | -
NTD4: 5-Nucleotidase (CMP) | CMP + H2O -> Cytidine + phosphate | cytosol | 3.1.3.5, 3.1.3.91 | g.1372.peg.216 or g.1372.peg.1851 | -
NTD5: 5-Nucleotidase (dTMP) | dTMP + H2O -> phosphate + Thymidine | cytosol | 3.1.3.35, 3.1.3.5, 3.1.3.89 | g.1372.peg.1851 or g.1372.peg.216 | -